MapMan bin: Cell wall organisation > cellulose > cellulose-hemicellulose network assembly > regulatory protein (KOBITO)
Species: Elaeis guineensis
Database: MapMan bin assignment (PLAZA 5.0)
Identifier: 21.1.2.3
Parent bin: Cell wall organisation > cellulose > cellulose-hemicellulose network assembly

Genes assigned to this bin (3):
- p5.00_sc00116_p0060
- p5.00_sc00001_p0454
- p5.00_sc00166_p0030
